Organism: Microbotryum lychnidis-dioicae p1A1 Lamole. Proteins placed by automatic annotation (unreviewed entries).

Other members. Genes: MVLG_03062 (U5H722)

Pathway: IMP biosynthesis via salvage pathway (purine metabolism) in Microbotryum lychnidis-dioicae p1A1 Lamole.
